Iron-sulfur cluster biosynthesis in [Clostridium] clostridioforme 90A6

Class: Cofactor biosynthesis. Proteins placed by automatic annotation (unreviewed entries).

Member: cysteine desulfurase (EC 2.8.1.7). Genes: iscS (HMPREF1083_04773, R0CEG6)
  (sulfur carrier)-H + L-cysteine = (sulfur carrier)-SH + L-alanine [RHEA:43892]
